Organism: Petunia axillaris
Source: MapMan bin assignment (PLAZA 5.0)

Component PnsL1 (1):
Peaxi162Scf00681g00436

Component PnsL2/PQL1 (1):
Peaxi162Scf00222g00618

Component PnsL3/PQL2 (1):
Peaxi162Scf00257g00046

Component PnsL4 (1):
Peaxi162Scf00204g00097

MapMan bin: Photosynthesis > photophosphorylation > chlororespiration > NADH dehydrogenase-like (NDH) complex > lumen subcomplex L
Identifier: 1.1.8.1.4
Parent bin: Photosynthesis > photophosphorylation > chlororespiration > NADH dehydrogenase-like (NDH) complex
Child terms with annotated genes: Photosynthesis > photophosphorylation > chlororespiration > NADH dehydrogenase-like (NDH) complex > lumen subcomplex L > component PnsL1 (1); Photosynthesis > photophosphorylation > chlororespiration > NADH dehydrogenase-like (NDH) complex > lumen subcomplex L > component PnsL2/PQL1 (1); Photosynthesis > photophosphorylation > chlororespiration > NADH dehydrogenase-like (NDH) complex > lumen subcomplex L > component PnsL3/PQL2 (1); Photosynthesis > photophosphorylation > chlororespiration > NADH dehydrogenase-like (NDH) complex > lumen subcomplex L > component PnsL4 (1)
